Pinene, camphor and geraniol degradation - Shewanella japonica
KEGG pathway sja00907
Organism: Shewanella japonica (Prokaryotes > Bacteria > other Gammaproteobacteria > Shewanella)
Genes are placed on KEGG's reference pathway by orthology. The organism may not use every step.
Class: Metabolism > Metabolism of terpenoids and polyketides

Reactions:
  3-Hydroxy-3-(4-methylpent-3-en-1-yl)glutaryl-CoA => 7-Methyl-3-oxo-6-octenoyl-CoA. 3-Hydroxy-3-(4-methylpent-3-en-1-yl)glutaryl-CoA <=> 7-Methyl-3-oxo-6-octenoyl-CoA + Acetate (R08090, EC 4.1.3.4). Catalysed by hydroxymethylglutaryl-CoA lyase: SJ2017_2835.
  7-Methyl-3-oxo-6-octenoyl-CoA => 5-Methylhex-4-enoyl-CoA. 7-Methyl-3-oxo-6-octenoyl-CoA + CoA <=> 5-Methylhex-4-enoyl-CoA + Acetyl-CoA (R08091, EC 2.3.1.16). Catalysed by acetyl-CoA acyltransferase: SJ2017_0012, SJ2017_2775.
  (2E)-5-Methylhexa-2,4-dienoyl-CoA => 3-Hydroxy-5-methylhex-4-enoyl-CoA. (2E)-5-Methylhexa-2,4-dienoyl-CoA + H2O <=> 3-Hydroxy-5-methylhex-4-enoyl-CoA (R08093, EC 4.2.1.17). Catalysed by 3-hydroxyacyl-CoA dehydrogenase / enoyl-CoA hydratase / 3-hydroxybutyryl-CoA epimerase: SJ2017_2774; 3-hydroxyacyl-CoA dehydrogenase / enoyl-CoA hydratase / 3-hydroxybutyryl-CoA epimerase / enoyl-CoA isomerase: SJ2017_0013.
  3-Hydroxy-5-methylhex-4-enoyl-CoA => 5-Methyl-3-oxo-4-hexenoyl-CoA. 3-Hydroxy-5-methylhex-4-enoyl-CoA + NAD+ <=> 5-Methyl-3-oxo-4-hexenoyl-CoA + NADH + H+ (R08094, EC 1.1.1.35). Catalysed by 3-hydroxyacyl-CoA dehydrogenase / enoyl-CoA hydratase / 3-hydroxybutyryl-CoA epimerase: SJ2017_2774; 3-hydroxyacyl-CoA dehydrogenase / enoyl-CoA hydratase / 3-hydroxybutyryl-CoA epimerase / enoyl-CoA isomerase: SJ2017_0013.
  5-Methyl-3-oxo-4-hexenoyl-CoA => 3-Methylcrotonyl-CoA. 5-Methyl-3-oxo-4-hexenoyl-CoA + CoA <=> 3-Methylcrotonyl-CoA + Acetyl-CoA (R08095, EC 2.3.1.16). Catalysed by acetyl-CoA acyltransferase: SJ2017_0012, SJ2017_2775.
  cis-2-Methyl-5-isopropylhexa-2,5-dienoyl-CoA => 3-Hydroxy-2,6-dimethyl-5-methylene-heptanoyl-CoA. cis-2-Methyl-5-isopropylhexa-2,5-dienoyl-CoA + H2O <=> 3-Hydroxy-2,6-dimethyl-5-methylene-heptanoyl-CoA (R06411, EC 4.2.1.17). Catalysed by 3-hydroxyacyl-CoA dehydrogenase / enoyl-CoA hydratase / 3-hydroxybutyryl-CoA epimerase: SJ2017_2774; 3-hydroxyacyl-CoA dehydrogenase / enoyl-CoA hydratase / 3-hydroxybutyryl-CoA epimerase / enoyl-CoA isomerase: SJ2017_0013.
  trans-2-Methyl-5-isopropylhexa-2,5-dienoyl-CoA => 3-Hydroxy-2,6-dimethyl-5-methylene-heptanoyl-CoA. trans-2-Methyl-5-isopropylhexa-2,5-dienoyl-CoA + H2O <=> 3-Hydroxy-2,6-dimethyl-5-methylene-heptanoyl-CoA (R06412, EC 4.2.1.17). Catalysed by 3-hydroxyacyl-CoA dehydrogenase / enoyl-CoA hydratase / 3-hydroxybutyryl-CoA epimerase: SJ2017_2774; 3-hydroxyacyl-CoA dehydrogenase / enoyl-CoA hydratase / 3-hydroxybutyryl-CoA epimerase / enoyl-CoA isomerase: SJ2017_0013.
